Organism: Armatimonas rosea. Proteins placed by automatic annotation (unreviewed entries).

Sub-pathway: 1-deoxy-D-xylulose 5-phosphate from D-glyceraldehyde 3-phosphate and pyruvate
Step 1 of 1: 1-deoxy-D-xylulose-5-phosphate synthase (EC 2.2.1.7). Genes: dxs (HNQ39_003613, A0A7W9ST51)
  D-glyceraldehyde 3-phosphate + pyruvate + H(+) = 1-deoxy-D-xylulose 5-phosphate + CO2 [RHEA:12605]

Pathway: 1-deoxy-D-xylulose 5-phosphate biosynthesis (metabolic intermediate biosynthesis) in Armatimonas rosea.
